Thioredoxin Pathway (SMP0355960)

Organism: Odoribacter laneus YIT 12061
Category: Metabolite Pathway / Metabolic
Propagated by homology from SMP0002094

Description:
Thioredoxins are a class of proteins that are used in redox reactions, and are found in all living organisms. In humans, they respond to reactive oxygen species, while in plants they are important for growth, photosynthesis, flowering and seed formation. In E. coli, thioredoxins catalyze a number of redox reactions, and are important in stress response, as well as other functions. In this pathway, oxidized thioredoxin is reduced by thioredoxin reductase, in order to form reduced thioredoxin. This reaction also uses NADPH as a cofactor. Reduced thioredoxin then, as part of a redox reaction, acts as the oxidizing agent and converts an oxidized electron acceptor into a reduced electron acceptor. This then produces oxidized thioredoxin, which can be further reduced and reused in other redox reactions.

Reactions among these elements:
1. reduced thioredoxin + oxidized electron acceptor => oxidized thioredoxin  + reduced electron acceptor
2. oxidized thioredoxin  + NADPH + Hydrogen Ion => reduced thioredoxin + NADP; catalysed by thioredoxin reductase

Proteins:
Thioredoxin reductase

Genes in the diagram:
HMPREF9449_00304

Compounds and other labels in the diagram:
Hydrogen Ion; NADP; NADPH; oxidized electron acceptor; oxidized thioredoxin ; reduced electron acceptor; reduced thioredoxin